# Aminoacyl-tRNA biosynthesis - Streptomyces gardneri
KEGG pathway sgx00970
Organism: Streptomyces gardneri (Prokaryotes > Bacteria > Actinomycetota > Streptomyces)
Derived from the reference map by orthology, which does not show that the pathway is active here.
Class: Genetic Information Processing > Translation

## Reactions
  L-Tyrosine => L-Tyrosyl-tRNA(Tyr). ATP + L-Tyrosine + tRNA(Tyr) <=> AMP + Diphosphate + L-Tyrosyl-tRNA(Tyr) (R02918, EC 6.1.1.1). Catalysed by tyrosyl-tRNA synthetase: H4W23_09185.
  L-Alanine => L-Alanyl-tRNA. ATP + L-Alanine + tRNA(Ala) <=> AMP + Diphosphate + L-Alanyl-tRNA (R03038, EC 6.1.1.7). Catalysed by alanyl-tRNA synthetase: alaS (H4W23_07380).
  L-Arginine => L-Arginyl-tRNA(Arg). ATP + L-Arginine + tRNA(Arg) <=> AMP + Diphosphate + L-Arginyl-tRNA(Arg) (R03646, EC 6.1.1.19). Catalysed by arginyl-tRNA synthetase: argS (H4W23_17885), H4W23_27350.
  L-Asparagine => L-Asparaginyl-tRNA(Asn). ATP + L-Asparagine + tRNA(Asn) <=> AMP + Diphosphate + L-Asparaginyl-tRNA(Asn) (R03648, EC 6.1.1.22). Catalysed by asparaginyl-tRNA synthetase: H4W23_36100.
  L-Asparaginyl-tRNA(Asn) => L-Aspartyl-tRNA(Asn). L-Asparaginyl-tRNA(Asn) + L-Glutamate + Orthophosphate + ADP <=> L-Aspartyl-tRNA(Asn) + L-Glutamine + ATP + H2O (R04212, EC 6.3.5.6). Catalysed by aspartyl-tRNA(Asn)/glutamyl-tRNA(Gln) amidotransferase subunit A: gatA (H4W23_28080); aspartyl-tRNA(Asn)/glutamyl-tRNA(Gln) amidotransferase subunit B: gatB (H4W23_28090); aspartyl-tRNA(Asn)/glutamyl-tRNA(Gln) amidotransferase subunit C: gatC (H4W23_28075).
  L-Cysteine => L-Cysteinyl-tRNA(Cys). ATP + L-Cysteine + tRNA(Cys) <=> AMP + Diphosphate + L-Cysteinyl-tRNA(Cys) (R03650, EC 6.1.1.16). Catalysed by cysteinyl-tRNA synthetase: H4W23_21990.
  Glutaminyl-tRNA => L-Glutamyl-tRNA(Gln). Glutaminyl-tRNA + L-Glutamate + Orthophosphate + ADP <=> L-Glutamyl-tRNA(Gln) + L-Glutamine + ATP + H2O (R03905, EC 6.3.5.7). Catalysed by aspartyl-tRNA(Asn)/glutamyl-tRNA(Gln) amidotransferase subunit A: gatA; aspartyl-tRNA(Asn)/glutamyl-tRNA(Gln) amidotransferase subunit B: gatB; aspartyl-tRNA(Asn)/glutamyl-tRNA(Gln) amidotransferase subunit C: gatC.
  Glycine => Glycyl-tRNA(Gly). ATP + Glycine + tRNA(Gly) <=> AMP + Diphosphate + Glycyl-tRNA(Gly) (R03654, EC 6.1.1.14). Catalysed by glycyl-tRNA synthetase: H4W23_13550.
  L-Histidine => L-Histidyl-tRNA(His). ATP + L-Histidine + tRNA(His) <=> AMP + Diphosphate + L-Histidyl-tRNA(His) (R03655, EC 6.1.1.21). Catalysed by histidyl-tRNA synthetase: H4W23_07415.
  L-Isoleucine => L-Isoleucyl-tRNA(Ile). ATP + L-Isoleucine + tRNA(Ile) <=> AMP + Diphosphate + L-Isoleucyl-tRNA(Ile) (R03656, EC 6.1.1.5). Catalysed by isoleucyl-tRNA synthetase: H4W23_10490.
  L-Leucine => L-Leucyl-tRNA. ATP + L-Leucine + tRNA(Leu) <=> AMP + Diphosphate + L-Leucyl-tRNA (R03657, EC 6.1.1.4). Catalysed by leucyl-tRNA synthetase: H4W23_13885.
  L-Lysine => L-Lysyl-tRNA. ATP + L-Lysine + tRNA(Lys) <=> AMP + Diphosphate + L-Lysyl-tRNA (R03658, EC 6.1.1.6). Catalysed by lysyl-tRNA synthetase, class I: H4W23_17880; lysyl-tRNA synthetase, class II: H4W23_10980, H4W23_18270.
  L-Methionine => L-Methionyl-tRNA. ATP + L-Methionine + tRNA(Met) <=> AMP + Diphosphate + L-Methionyl-tRNA (R03659, EC 6.1.1.10). Catalysed by methionyl-tRNA synthetase: H4W23_19790, H4W23_22730.
  L-Methionyl-tRNA + 10-Formyltetrahydrofolate <=> Tetrahydrofolate + N-Formylmethionyl-tRNA (R03940, EC 2.1.2.9). Catalysed by methionyl-tRNA formyltransferase: H4W23_31640, H4W23_04855, H4W23_07235.
  L-Phenylalanine => L-Phenylalanyl-tRNA(Phe). ATP + L-Phenylalanine + tRNA(Phe) <=> AMP + Diphosphate + L-Phenylalanyl-tRNA(Phe) (R03660, EC 6.1.1.20). Catalysed by phenylalanyl-tRNA synthetase alpha chain: pheS (H4W23_07875); phenylalanyl-tRNA synthetase beta chain: H4W23_07870.
  L-Proline => L-Prolyl-tRNA(Pro). ATP + L-Proline + tRNA(Pro) <=> AMP + Diphosphate + L-Prolyl-tRNA(Pro) (R03661, EC 6.1.1.15). Catalysed by prolyl-tRNA synthetase: H4W23_28990.
  L-Serine => L-Seryl-tRNA(Ser). ATP + L-Serine + tRNA(Ser) <=> AMP + Diphosphate + L-Seryl-tRNA(Ser) (R03662, EC 6.1.1.11). Catalysed by seryl-tRNA synthetase: serS (H4W23_20735).
  L-Threonine => L-Threonyl-tRNA(Thr). ATP + L-Threonine + tRNA(Thr) <=> AMP + Diphosphate + L-Threonyl-tRNA(Thr) (R03663, EC 6.1.1.3). Catalysed by threonyl-tRNA synthetase: H4W23_07535.
  L-Tryptophan => L-Tryptophanyl-tRNA(Trp). ATP + L-Tryptophan + tRNA(Trp) <=> AMP + Diphosphate + L-Tryptophanyl-tRNA(Trp) (R03664, EC 6.1.1.2). Catalysed by tryptophanyl-tRNA synthetase: trpS (H4W23_18000), trpS (H4W23_24900).
  L-Valine => L-Valyl-tRNA(Val). ATP + L-Valine + tRNA(Val) <=> AMP + Diphosphate + L-Valyl-tRNA(Val) (R03665, EC 6.1.1.9). Catalysed by valyl-tRNA synthetase: H4W23_14140.
  L-Aspartate => L-Aspartyl-tRNA(Asp). tRNA(Asp) + L-Aspartate + ATP <=> L-Aspartyl-tRNA(Asp) + Diphosphate + AMP (R05577, EC 6.1.1.12). Catalysed by aspartyl-tRNA synthetase: aspS (H4W23_19845).
  L-Glutamate => L-Glutamyl-tRNA(Glu). tRNA(Glu) + L-Glutamate + ATP <=> L-Glutamyl-tRNA(Glu) + Diphosphate + AMP (R05578, EC 6.1.1.17). Catalysed by glutamyl-tRNA synthetase: H4W23_28405.
  L-Serine => L-Seryl-tRNA(Sec). ATP + L-Serine + tRNA(Sec) <=> AMP + Diphosphate + L-Seryl-tRNA(Sec) (R08218, EC 6.1.1.11). Catalysed by seryl-tRNA synthetase: serS.

## Other genes on the map
  H4W23_16965: tRNA-Ala [K14218]
  H4W23_20270: tRNA-Ala [K14218]
  H4W23_13890: tRNA-Ala [K14218]
  H4W23_13915: tRNA-Ala [K14218]
  H4W23_14490: tRNA-Arg [K14219]
  H4W23_27340: tRNA-Arg [K14219]
  H4W23_17315: tRNA-Arg [K14219]
  H4W23_20890: tRNA-Arg [K14219]
  H4W23_13285: tRNA-Asn [K14220]
  H4W23_13290: tRNA-Asn [K14220]
  H4W23_21320: tRNA-Asp [K14221]
  H4W23_21350: tRNA-Asp [K14221]
  H4W23_07625: tRNA-Cys [K14222]
  H4W23_15600: tRNA-Cys [K14222]
  H4W23_28415: tRNA-Gln [K14223]
  H4W23_28430: tRNA-Gln [K14223]
  H4W23_16630: tRNA-Gln [K14223]
  H4W23_21355: tRNA-Glu [K14224]
  H4W23_28420: tRNA-Glu [K14224]
  H4W23_28425: tRNA-Glu [K14224]
  H4W23_28435: tRNA-Glu [K14224]
  H4W23_14175: tRNA-Gly [K14225]
  H4W23_19315: tRNA-Gly [K14225]
  H4W23_07620: tRNA-Gly [K14225]
  H4W23_21205: tRNA-Gly [K14225]
  H4W23_21230: tRNA-Gly [K14225]
  H4W23_21235: tRNA-Gly [K14225]
  H4W23_14930: tRNA-His [K14226]
  H4W23_20295: tRNA-Ile [K14227]
  H4W23_08290: tRNA-Leu [K14228]
  H4W23_32350: tRNA-Leu [K14228]
  H4W23_37300: tRNA-Leu [K14228]
  H4W23_20165: tRNA-Leu [K14228]
  H4W23_10110: tRNA-Leu [K14228]
  H4W23_16355: tRNA-Leu [K14228]
  H4W23_21380: tRNA-Lys [K14229]
  H4W23_15045: tRNA-Lys [K14229]
  H4W23_15075: tRNA-Lys [K14229]
  H4W23_15110: tRNA-Lys [K14229]
  H4W23_13280: tRNA-Ile [K14230]
  H4W23_21420: tRNA-Met [K14230]
  H4W23_23940: tRNA-Met [K14230]
  H4W23_26765: tRNA-Met [K14230]
  H4W23_26775: tRNA-Met [K14230]
  H4W23_39055: tRNA-Met [K14230]
  H4W23_39370: tRNA-Met [K14230]
  H4W23_21345: tRNA-Phe [K14231]
  H4W23_14170: tRNA-Pro [K14232]
  H4W23_32885: tRNA-Pro [K14232]
  H4W23_33110: tRNA-Pro [K14232]
  H4W23_18855: tRNA-Pro [K14232]
  H4W23_20885: tRNA-Ser [K14233]
  H4W23_21005: tRNA-Ser [K14233]
  H4W23_21170: tRNA-Ser [K14233]
  H4W23_20725: tRNA-Ser [K14233]
  H4W23_20820: tRNA-Ser [K14233]
  H4W23_22025: tRNA-Thr [K14234]
  H4W23_23935: tRNA-Thr [K14234]
  H4W23_29200: tRNA-Thr [K14234]
  H4W23_18585: tRNA-Thr [K14234]
  H4W23_23985: tRNA-Trp [K14235]
  H4W23_34115: tRNA-Trp [K14235]
  H4W23_23920: tRNA-Tyr [K14236]
  H4W23_07630: tRNA-Val [K14237]
  H4W23_07635: tRNA-Val [K14237]
  H4W23_07640: tRNA-Val [K14237]
  H4W23_07645: tRNA-Val [K14237]
  H4W23_07555: tRNA-Val [K14237]
  H4W23_07570: tRNA-Val [K14237]
  H4W23_12220: tRNA-Val [K14237]
